A KEGG organism pathway
Organism: Hemitrygon akajei (red stingray) (Eukaryotes > Animals > other Vertebrates > Cartilaginous fishes)
The steps and any description are KEGG's general ones. This genome's genes are matched to them by orthology.

## Reaction sequence 1 (genes listed for only part of it)
1) UDP-glucose <=> UDP-glucuronate. UDP-glucose + H2O + 2 NAD+ <=> UDP-glucuronate + 2 NADH + 2 H+ (R00286, EC 1.1.1.22). Catalysed by UDPglucose 6-dehydrogenase: ugdh (140737947), 140739273.
2) UDP-glucuronate <=> beta-D-Glucuronoside. Reaction R01383. No gene is listed for this step.
3) beta-D-Glucuronoside => D-Glucuronate. H2O + beta-D-Glucuronoside <=> D-Glucuronate + Alcohol (R01478, EC 3.2.1.31). Catalysed by beta-glucuronidase: gusb (140731768); klotho: kl (140726899).
4) D-Glucuronate <=> L-Gulonate. L-Gulonate + NADP+ <=> D-Glucuronate + NADPH + H+ (R01481, EC 1.1.1.2). Catalysed by alcohol dehydrogenase (NADP+): akr1a1b (140736920), akr1a1a (140737740).
5) L-Gulonate <=> 3-Dehydro-L-gulonate. L-Gulonate + NAD+ <=> 3-Dehydro-L-gulonate + NADH + H+ (R02640, EC 1.1.1.45). Catalysed by L-gulonate 3-dehydrogenase: cryl1 (140726828).
6) 3-Dehydro-L-gulonate <=> L-Xylulose. Reaction R01905. No gene is listed for this step.
7) L-Xylulose <=> Xylitol. Reaction R01904. No gene is listed for this step.
8) Xylitol <=> D-Xylulose. Reaction R01896. No gene is listed for this step.
9) D-Xylulose <=> D-Xylulose 5-phosphate. ATP + D-Xylulose <=> ADP + D-Xylulose 5-phosphate (R01639, EC 2.7.1.17). Catalysed by xylulokinase: xylb (140732387).

## Further reactions
D-Glucose 1-phosphate => UDP-glucose. UTP + D-Glucose 1-phosphate <=> Diphosphate + UDP-glucose (R00289, EC 2.7.7.9). Catalysed by UTP--glucose-1-phosphate uridylyltransferase: ugp2b (140730564).
D-Glucuronate <=> D-Glucuronate 1-phosphate. ATP + D-Glucuronate <=> ADP + D-Glucuronate 1-phosphate (R01476, EC 2.7.1.43). Catalysed by glucuronokinase: gkup (140716914).
Xylitol <=> D-Xylose. Xylitol + NADP+ <=> D-Xylose + NADPH + H+ (R01431, EC 1.1.1.21). Catalysed by aldehyde reductase: 140734664.
D-Xylose => D-Xylonolactone. D-Xylose + NADP+ <=> D-Xylonolactone + NADPH + H+ (R01430, EC 1.1.1.179). Catalysed by dihydrodiol dehydrogenase / D-xylose 1-dehydrogenase (NADP): 140719243.
D-Ribulose 5-phosphate <=> D-Xylulose 5-phosphate (R01529, EC 5.1.3.1). Catalysed by ribulose-phosphate 3-epimerase: rpe (140728140).
D-Ribulose <=> D-Ribulose 5-phosphate. ATP + D-Ribulose <=> ADP + D-Ribulose 5-phosphate (R01526, EC 2.7.1.47). Catalysed by D-ribulokinase: fggy (140736999).
L-Arabitol <=> L-Arabinose. L-Arabitol + NAD+ <=> L-Arabinose + NADH + H+ (R01758, EC 1.1.1.21). Catalysed by aldehyde reductase: 140734664.
L-Arabitol <=> L-Arabinose. L-Arabitol + NADP+ <=> L-Arabinose + NADPH + H+ (R01759, EC 1.1.1.21). Catalysed by aldehyde reductase: 140734664.
D-Ribitol 5-phosphate <=> CDP-ribitol. CTP + D-Ribitol 5-phosphate <=> Diphosphate + CDP-ribitol (R02921, EC 2.7.7.40). Catalysed by D-ribitol-5-phosphate cytidylyltransferase: crppa (140732033).

This pathway is Pentose and glucuronate interconversions - Hemitrygon akajei (red stingray).
KEGG pathway haka00040
Class: Metabolism > Carbohydrate metabolism

## Modules complete in this genome
Ascorbate biosynthesis, animals, glucose-1P => ascorbate (M00129)
Glucuronate pathway (uronate pathway) (M00014)
